MapMan bin: RNA processing > organelle machinery > ribonuclease activities > exo-/endoribonuclease (RNase J)
Species: Sequoiadendron giganteum
Database: MapMan bin assignment (PLAZA 5.0)
Identifier: 16.11.1.4
Parent bin: RNA processing > organelle machinery > ribonuclease activities

Genes assigned to this bin (1):
- SEGI_01988
